Glycine, serine and threonine metabolism in Brachybacterium squillarum M 6 3
Subsystem of EMBL GEMs Brachybacterium squillarum M 6 3, a genome-scale metabolic model of Brachybacterium squillarum M 6 3. It holds 3 reactions and 1 gene.
The model file names no subsystems; reactions are grouped by the subsystem or pathway that their identifiers have in BiGG, VMH, KEGG or MetaCyc, so a group may be only a fragment of its pathway.

1. Betaine-homocysteine S-methyltransferase, EC 2.1.1.5
   Glycine betaine + L-Homocysteine → L-Methionine + N,N-Dimethylglycine  (cytosol)

2. DMGDH
   Flavin adenine dinucleotide oxidized + H2O + N,N-Dimethylglycine ⇌ Flavin adenine dinucleotide reduced + Formaldehyde + Sarcosine  (cytosol)

3. Glycine-cleavage complex, EC 1.4.4.2
   Glycine + H+ + Lipoylprotein → CO2 + S Aminomethyldihydrolipoylprotein  (cytosol)
   Genes: WP_010534214.1